Photosynthesis > photophosphorylation > photosystem I > PS-I complex > component PsaG
Chlamydomonas reinhardtii, MapMan bin assignment (PLAZA 5.0)

Identifier: 1.1.4.2.7
Parent bin: Photosynthesis > photophosphorylation > photosystem I > PS-I complex

Genes assigned to this bin (1):
- CHLRE_12g560950v5 (uncharacterized protein)
